Glutathione metabolism in Bradyrhizobium oligotrophicum S58

Class: Sulfur metabolism. Proteins placed by automatic annotation (unreviewed entries).

Member: gamma-glutamyltransferase (EC 2.3.2.2); glutathione gamma-glutamate hydrolase (EC 3.4.19.13). Genes: S58_03410 (M4Z0Z4), S58_15200 (M4Z2Q1)
  an N-terminal (5-L-glutamyl)-[peptide] + an alpha-amino acid = 5-L-glutamyl amino acid + an N-terminal L-alpha-aminoacyl-[peptide] [RHEA:23904]
  an S-substituted glutathione + H2O = an S-substituted L-cysteinylglycine + L-glutamate [RHEA:59468]
  glutathione + H2O = L-cysteinylglycine + L-glutamate [RHEA:28807]
Member: glutathione gamma-glutamate hydrolase (EC 3.4.19.13); gamma-glutamyltransferase (EC 2.3.2.2). Genes: S58_56770 (M4ZD32)
  glutathione + H2O = L-cysteinylglycine + L-glutamate [RHEA:28807]
  an S-substituted glutathione + H2O = an S-substituted L-cysteinylglycine + L-glutamate [RHEA:59468]
  an N-terminal (5-L-glutamyl)-[peptide] + an alpha-amino acid = 5-L-glutamyl amino acid + an N-terminal L-alpha-aminoacyl-[peptide] [RHEA:23904]
